Pathway: transsulfuration pathway of homocysteine metabolism
Species: Chlorocebus sabaeus
Database: Rat Genome Database Pathway Ontology annotations
Description: The transulfuration pathway is one of the two routes of homocysteine metabolism. It allows for the transfer of sulfur from methionine to cysteine. 70% of cysteine is then converted to glutathione and the remainder ends up as either taurine or pyruvate and sulfate.
Identifier: PW:0000400
Parent terms: part of homocysteine metabolic pathway
Evidence codes: ISO sequence orthology

Genes annotated directly (4):
- CBS (cystathionine beta-synthase): ISO from SMPDB; ISO PMID:20162368
- CDO1 (cysteine dioxygenase type 1): ISO PMID:20162368
- CSAD (cysteine sulfinic acid decarboxylase): ISO PMID:20162368
- CTH (cystathionine gamma-lyase): ISO from SMPDB; ISO PMID:20162368
